A KEGG organism pathway
Organism: Mucilaginibacter aureus (Prokaryotes > Bacteria > Bacteroidota > Mucilaginibacter)
Genes are placed on KEGG's reference pathway by orthology. The organism may not use every step.
Only part of this genome's gene assignments is listed here.

[Genes]
  ACFGVR_09780: glycoside hydrolase family 30 beta sandwich domain-containing protein [K01201; EC 3.2.1.45]
  ACFGVR_19775: alpha-L-fucosidase [K01206; EC 3.2.1.51]

Name of this pathway: Lysosome - Mucilaginibacter aureus
KEGG pathway maue04142
Class: Cellular Processes > Transport and catabolism
